One subsystem of Gut microbiome atlas model msp_0058, a genome-scale metabolic model of [Ruminococcus] gnavus (metagenomic species pangenome msp_0058): 29 reactions.
The model file names no subsystems; reactions are grouped by the subsystem or pathway that their identifiers have in BiGG, VMH, KEGG or MetaCyc, so a group may be only a fragment of its pathway.

- H2O + NADP + 2,5-Dioxopentanoate => NADPH + 2-Oxoglutarate + 2 H+ in the cytosol. 2,5-dioxopentanoate:NADP+ 5-oxidoreductase (EC 1.2.1.26), no gene assigned.
- UTP + Glucose-1-phosphate <=> PPi + UDP-glucose in the cytosol. UTP:alpha-D-glucose-1-phosphate uridylyltransferase (EC 2.7.7.9), no gene assigned.
- NADP + Xylose <=> NADPH + H+ + D-Xylonolactone in the cytosol. D-xylose:NADP+ 1-oxidoreductase (EC 1.1.1.179), no gene assigned.
- NADP + Ribitol 5-phosphate <=> NADPH + H+ + D-Ribulose5-phosphate in the cytosol. D-Ribitol-5-phosphate:NADP+ 2-oxidoreductase (EC 1.1.1.137), no gene assigned.
- D-Altronate => H2O + 2-keto-3-deoxygluconate in the cytosol. D-Altronate hydro-lyase (EC 4.2.1.7), no gene assigned.
- ATP + D-Lyxulose => ADP + D-Xylulose5-phosphate in the cytosol. ATP:D-xylulose 5-phosphotransferase (EC 2.7.1.17), no gene assigned.
- L-ribulose-5-phosphate <=> D-Xylulose5-phosphate in the cytosol. L-ribulose-5-phosphate 4-epimerase (EC 5.1.3.4), no gene assigned.
- NADH + H+ + L-Arabinose => NAD + L-Lyxitol in the cytosol. L-Arabitol:NAD+ 1-oxidoreductase (EC 1.1.1.21), no gene assigned.
- NADPH + H+ + L-Arabinose => NADP + L-Lyxitol in the cytosol. L-Arabitol:NADP+ 1-oxidoreductase (EC 1.1.1.21), no gene assigned.
- L-Arabinose <=> L-Ribulose in the cytosol. L-Arabinose ketol-isomerase (EC 5.3.1.4), no gene assigned.
- ATP + L-Ribulose => ADP + L-ribulose-5-phosphate in the cytosol. ATP:L-ribulose 5-phosphotransferase (EC 2.7.1.16), no gene assigned.
- L-ribulose-5-phosphate <=> L-Xylulose 5-phosphate in the cytosol. L-ribulose-5-phosphate 3-epimerase (EC 5.1.3.22, 5.-.-.-), no gene assigned.
- ATP + L-Lyxulose => ADP + L-Xylulose 5-phosphate in the cytosol. ATP:L-xylulose 5-phosphotransferase (EC 2.7.1.53), no gene assigned.
- ATP + L-Lyxulose <=> ADP + L-Xylulose 1-phosphate in the cytosol. ATP:L-rhamnulose 1-phosphotransferase (EC 2.7.1.5), no gene assigned.
- NAD + D-Mannonate <=> NADH + H+ + D-Fructuronate in the cytosol. D-Mannonate:NAD+ 5-oxidoreductase (EC 1.1.1.57), no gene assigned.
- Glucuronate <=> D-Fructuronate in the cytosol. D-Glucuronate ketol-isomerase (EC 5.3.1.12), no gene assigned.
- NAD + D-Altronate <=> NADH + H+ + D-Tagaturonate in the cytosol. D-Altronate:NAD+ 3-oxidoreductase (EC 1.1.1.58), no gene assigned.
- D-Galacturonate <=> D-Tagaturonate in the cytosol. D-Galacturonate ketol-isomerase (EC 5.3.1.12), no gene assigned.
- NADH + H+ + 2,3-Dioxo-L-gulonate => NAD + 3-Dehydro-L-gulonate in the cytosol. 3-Dehydro-L-gulonate:NAD+ 2-oxidoreductase (EC 1.1.1.130), no gene assigned.
- ATP + 3-Dehydro-L-gulonate => ADP + 3-keto-L-gulonate-6-phosphate in the cytosol. ATP:3-dehydro-L-gulonate 6-phosphotransferase (EC 2.7.1.53), no gene assigned.
- NADPH + H+ + 2,3-Dioxo-L-gulonate => NADP + 3-Dehydro-L-gulonate in the cytosol. 3-Dehydro-L-gulonate:NADP+ 2-oxidoreductase (EC 1.1.1.130), no gene assigned.
- 5-Dehydro-4-deoxy-D-glucuronate <=> 2,5-Diketo-3-deoxy-D-gluconate in the cytosol. 5-Dehydro-4-deoxy-D-glucuronate ketol-isomerase (EC 5.3.1.17), no gene assigned.
- NADH + H+ + 2,5-Diketo-3-deoxy-D-gluconate => NAD + 2-keto-3-deoxygluconate in the cytosol. 2-Dehydro-3-deoxy-D-gluconate:NAD+ 5-oxidoreductase (EC 1.1.1.125, 1.1.1.127), no gene assigned.
- D-Mannonate => H2O + 2-keto-3-deoxygluconate in the cytosol. D-mannonate hydro-lyase (EC 4.2.1.8), no gene assigned.
- NADPH + H+ + D-Lyxulose => NADP + D-Lyxitol in the cytosol. D-arabinitol:NADP+ oxidoreductase (EC 1.1.1.287), no gene assigned.
- NADP + D-Lyxitol <=> NADPH + H+ + D-Ribulose in the cytosol. D-arabinitol:NADP+ oxidoreductase (EC 1.1.1.287), no gene assigned.
- ATP + D-Ribulose => ADP + D-Ribulose5-phosphate in the cytosol. ATP:D-ribulose 5-phosphotransferase (EC 2.7.1.16, 2.7.1.47), no gene assigned.
- H2O + Digalacturonate => 2 D-Galacturonate in the cytosol. rxn05122 (EC 3.2.1.67), no gene assigned.
- H2O + Glucuronide => Alcohol + Glucuronate in the cytosol. beta-D-Glucuronoside glucuronosohydrolase (EC 3.2.1.31), no gene assigned.

Subsystem: Pentose and glucuronate interconversions